Pathway: Biosynthesis of various plant secondary metabolites - Parabacteroides faecis
KEGG pathway pfai00999
Organism: Parabacteroides faecis (Prokaryotes > Bacteria > Bacteroidota > Parabacteroides)
Derived from the reference map by orthology, which does not show that the pathway is active here.
Class: Metabolism > Biosynthesis of other secondary metabolites

Reactions
L-Methionine => S-Adenosyl-L-methionine. Orthophosphate + Diphosphate + S-Adenosyl-L-methionine <=> ATP + L-Methionine + H2O (R00177, EC 2.5.1.6). Catalysed by S-adenosylmethionine synthetase: metK (NXY11_25685).
cis-beta-D-Glucosyl-2-hydroxycinnamate => cis-2-Hydroxycinnamate. cis-beta-D-Glucosyl-2-hydroxycinnamate + H2O <=> cis-2-Hydroxycinnamate + D-Glucose (R04998, EC 3.2.1.21). Catalysed by beta-glucosidase: NXY11_16105, NXY11_22725, NXY11_05155, NXY11_16245.
